A KEGG organism pathway
Organism: Lactiplantibacillus argentoratensis (Prokaryotes > Bacteria > Bacilli > Lactiplantibacillus)
Projected from a reference pathway through KEGG orthologs, so not all of it need apply to this organism.

## Genes
- LPA65_13780: amino acid ABC transporter substrate-binding protein [K02424]
- LPA65_13795: amino acid ABC transporter substrate-binding protein [K02424]
- rpoD (LPA65_07840): RNA polymerase sigma factor RpoD [K03086]
- LPA65_03135: RNA polymerase factor sigma-54 [K03092]

The pathway described above: Flagellar assembly - Lactiplantibacillus argentoratensis
KEGG pathway larg02040
Class: Cellular Processes > Cell motility
